UMP biosynthesis via salvage pathway in Parazoarcus communis SWub3 = DSM 12120

Class: Pyrimidine metabolism. Proteins placed by automatic annotation (unreviewed entries).

Sub-pathway: UMP from uracil
Step 1 of 1: uracil phosphoribosyltransferase (EC 2.4.2.9). Genes: upp (DNK49_19950, A0A323UQR9), upp (DNK49_01265, A0A323V020)
  UMP + diphosphate = 5-phospho-alpha-D-ribose 1-diphosphate + uracil [RHEA:13017]
